One subsystem of EMBL GEMs Novispirillum itersonii subsp itersonii ATCC 12639, a genome-scale metabolic model of Novispirillum itersonii subsp itersonii ATCC 12639: 129 reactions and 106 genes.
The model file names no subsystems; reactions are grouped by the subsystem or pathway that their identifiers have in BiGG, VMH, KEGG or MetaCyc, so a group may be only a fragment of its pathway.

1. 2-Acyl-sn-glycero-3-phosphoethanolamine (n-C14:1) transporter via facilitated diffusion (periplasm)
   2-Acyl-sn-glycero-3-phosphoethanolamine (n-C14:1) [periplasm] -> 2-Acyl-sn-glycero-3-phosphoethanolamine (n-C14:1) [cytosol]

2. 2-Acyl-sn-glycero-3-phosphoethanolamine (n-C16:1) transporter via facilitated diffusion (periplasm)
   2-Acyl-sn-glycero-3-phosphoethanolamine (n-C16:1) [periplasm] -> 2-Acyl-sn-glycero-3-phosphoethanolamine (n-C16:1) [cytosol]

3. 2DHGLCNkt tpp
   H+ [periplasm] + 2-Dehydro-D-gluconate [periplasm] -> H+ [cytosol] + 2-Dehydro-D-gluconate [cytosol]

4. 3,4DHBZ1t LPAREN pp RPAREN
   H+ [periplasm] + 3,4-Dihydroxybenzoate [periplasm] <-> H+ [cytosol] + 3,4-Dihydroxybenzoate [cytosol]
   Genes: WP_019647189.1

5. 3OXOADPt LPAREN pp RPAREN
   H+ [periplasm] + 3-Oxoadipate [periplasm] <-> H+ [cytosol] + 3-Oxoadipate [cytosol]

6. 4 hydroxyphenylacetate transport in via proton symport periplasm
   H+ [periplasm] + 4-Hydroxyphenylacetate [periplasm] -> H+ [cytosol] + 4-Hydroxyphenylacetate [cytosol]
   Genes: WP_019646402.1

7. Acetate reversible transport via proton symport (periplasm)
   Acetate [periplasm] + H+ [periplasm] <-> Acetate [cytosol] + H+ [cytosol]
   Genes: WP_019644459.1

8. Na+/Acetate symport (periplasm)
   Acetate [periplasm] + Sodium [periplasm] <-> Acetate [cytosol] + Sodium [cytosol]
   Genes: WP_019645207.1

9. 2-oxoglutarate reversible transport via symport (periplasm)
   2-Oxoglutarate [periplasm] + H+ [periplasm] <-> 2-Oxoglutarate [cytosol] + H+ [cytosol]
   Genes: WP_019644479.1

10. D-alanyl-D-alanine (DalaDala) transport via ABC system (periplasm)
   ATP [cytosol] + H2O [cytosol] + D-Alanyl-D-alanine [periplasm] -> ADP [cytosol] + D-Alanyl-D-alanine [cytosol] + H+ [cytosol] + Phosphate [cytosol]
   Genes: WP_019643790.1 and WP_019646725.1 and WP_019646726.1 and WP_019646727.1 and WP_019646730.1

11. Arsenite transporter via sodium antiport (periplasm)
   Arsenite [cytosol] + Sodium [periplasm] -> Sodium [cytosol] + Arsenite [periplasm]
   Genes: WP_019644449.1

12. L-aspartate transport via ABC system (periplasm), EC 3.6.3.21
   ATP [cytosol] + H2O [cytosol] + L-Aspartate [periplasm] -> ADP [cytosol] + L-Aspartate [cytosol] + H+ [cytosol] + Phosphate [cytosol]
   Genes: WP_019644739.1 and WP_019644740.1 and WP_019644741.1 and WP_019644742.1

13. Aspartate transport via proton symport (2 H) (periplasm)
   L-Aspartate [periplasm] + 2 H+ [periplasm] -> L-Aspartate [cytosol] + 2 H+ [cytosol]
   Genes: WP_019644459.1

14. L-aspartate transport in via proton symport (periplasm)
   L-Aspartate [periplasm] + H+ [periplasm] -> L-Aspartate [cytosol] + H+ [cytosol]
   Genes: WP_019644058.1

15. Butanol transport via proton symport (periplasm)
   H+ [periplasm] + Butanol [periplasm] <-> H+ [cytosol] + Butanol [cytosol]

16. Benzoate transport in via proton symport (periplasm)
   H+ [periplasm] + Benzoate [periplasm] -> H+ [cytosol] + Benzoate [cytosol]
   Genes: WP_019644459.1

17. Cellobiose transport via PEPPyr PTS
   Phosphoenolpyruvate [cytosol] + Cellobiose [extracellular space] -> Pyruvate [cytosol] + 6pgg c [cytosol]

18. L-Cysteinylglycine (Cys-Gly) transport via ABC system (periplasm)
   ATP [cytosol] + H2O [cytosol] + Cys-Gly [periplasm] -> ADP [cytosol] + Cys-Gly [cytosol] + H+ [cytosol] + Phosphate [cytosol]
   Genes: WP_019643790.1 and WP_019646725.1 and WP_019646726.1 and WP_019646727.1 and WP_019646730.1

19. CO2 transporter via diffusion (periplasm)
   CO2 [periplasm] <-> CO2 [cytosol]
   Genes: none (spontaneous)

20. P-cresol transport out via proton antiport (periplasm)
   P-Cresol [cytosol] + H+ [periplasm] -> H+ [cytosol] + P-Cresol [periplasm]

21. Chromate transport via ABC system (periplasm)
   ATP [cytosol] + H2O [cytosol] + Chromate [periplasm] -> ADP [cytosol] + H+ [cytosol] + Phosphate [cytosol] + Chromate [cytosol]
   Genes: WP_019645595.1 and WP_019645596.1 and WP_019645597.1 and WP_019645598.1

22. D-alanine transport in via proton symport (periplasm)
   D-Alanine [periplasm] + H+ [periplasm] -> D-Alanine [cytosol] + H+ [cytosol]

23. 2-dehydro-3-deoxy-D-gluconate transport via proton symport, reversible (periplasm)
   2-Dehydro-3-deoxy-D-gluconate [periplasm] + H+ [periplasm] <-> 2-Dehydro-3-deoxy-D-gluconate [cytosol] + H+ [cytosol]
   Genes: WP_026345086.1

24. Ethanol reversible transport via diffusion (periplasm)
   Ethanol [periplasm] <-> Ethanol [cytosol]
   Genes: none (spontaneous)

25. Enterochelin transport2 via ABC system periplasm
   ATP [cytosol] + Enterochelin [cytosol] + H2O [cytosol] -> ADP [cytosol] + H+ [cytosol] + Phosphate [cytosol] + Enterochelin [periplasm]
   Genes: WP_019646933.1

26. Fumarate transport via proton symport (2 H) (periplasm)
   Fumarate [periplasm] + 2 H+ [periplasm] -> Fumarate [cytosol] + 2 H+ [cytosol]
   Genes: WP_019644459.1

27. Sn-glycerol-3-phosphocholine transport via ABC system (periplasm)
   ATP [cytosol] + H2O [cytosol] + Sn-Glycero-3-phosphocholine [periplasm] -> ADP [cytosol] + Sn-Glycero-3-phosphocholine [cytosol] + H+ [cytosol] + Phosphate [cytosol]
   Genes: (WP_019645233.1 and WP_019646785.1 and WP_019646786.1 and WP_019646787.1) or (WP_019646785.1 and WP_019646786.1 and WP_019646787.1 and WP_019646788.1)

28. Sn-glycerol-3-phosphoethanolamine transport via ABC system (periplasm)
   ATP [cytosol] + H2O [cytosol] + Sn-Glycero-3-phosphoethanolamine [periplasm] -> ADP [cytosol] + Sn-Glycero-3-phosphoethanolamine [cytosol] + H+ [cytosol] + Phosphate [cytosol]
   Genes: (WP_019645233.1 and WP_019646785.1 and WP_019646786.1 and WP_019646787.1) or (WP_019646785.1 and WP_019646786.1 and WP_019646787.1 and WP_019646788.1)

29. Sn-glycerol-3-phosphoglycerol transport via ABC system (periplasm)
   ATP [cytosol] + H2O [cytosol] + Glycerophosphoglycerol [periplasm] -> ADP [cytosol] + Glycerophosphoglycerol [cytosol] + H+ [cytosol] + Phosphate [cytosol]
   Genes: (WP_019645233.1 and WP_019646785.1 and WP_019646786.1 and WP_019646787.1) or (WP_019646785.1 and WP_019646786.1 and WP_019646787.1 and WP_019646788.1)

30. Sn-glycerol-3-phosphoethanolamine transport via ABC system (periplasm)
   ATP [cytosol] + H2O [cytosol] + Sn-Glycero-3-phospho-1-inositol [periplasm] -> ADP [cytosol] + Sn-Glycero-3-phospho-1-inositol [cytosol] + H+ [cytosol] + Phosphate [cytosol]
   Genes: (WP_019645233.1 and WP_019646785.1 and WP_019646786.1 and WP_019646787.1) or (WP_019646785.1 and WP_019646786.1 and WP_019646787.1 and WP_019646788.1)

31. Sn-glycerol-3-phosphoserine transport via ABC system (periplasm)
   ATP [cytosol] + H2O [cytosol] + Glycerophosphoserine [periplasm] -> ADP [cytosol] + Glycerophosphoserine [cytosol] + H+ [cytosol] + Phosphate [cytosol]
   Genes: (WP_019645233.1 and WP_019646785.1 and WP_019646786.1 and WP_019646787.1) or (WP_019646785.1 and WP_019646786.1 and WP_019646787.1 and WP_019646788.1)

32. D-galacturonate transport via proton symport, reversible (periplasm)
   D-Galacturonate [periplasm] + H+ [periplasm] <-> D-Galacturonate [cytosol] + H+ [cytosol]
   Genes: WP_019646752.1

33. D-glucuronate transport via proton symport, reversible (periplasm)
   D-Glucuronate [periplasm] + H+ [periplasm] <-> D-Glucuronate [cytosol] + H+ [cytosol]
   Genes: WP_019646752.1 or WP_026345086.1

34. L-glutamate transport via ABC system (periplasm), EC 3.6.3.21
   ATP [cytosol] + H2O [cytosol] + L-Glutamate [periplasm] -> ADP [cytosol] + L-Glutamate [cytosol] + H+ [cytosol] + Phosphate [cytosol]
   Genes: WP_019644739.1 and WP_019644740.1 and WP_019644741.1 and WP_019644742.1

35. L-glutamate transport via proton symport, reversible (periplasm)
   L-Glutamate [periplasm] + H+ [periplasm] <-> L-Glutamate [cytosol] + H+ [cytosol]
   Genes: WP_019644058.1

36. Na+/glutamate symport (periplasm)
   L-Glutamate [periplasm] + Sodium [periplasm] -> L-Glutamate [cytosol] + Sodium [cytosol]
   Genes: WP_019646594.1

37. Sn-Glycerol 2-phosphate transport via ABC system (periplasm)
   ATP [cytosol] + H2O [cytosol] + Glycerol 2-phosphate [periplasm] -> ADP [cytosol] + Glycerol 2-phosphate [cytosol] + H+ [cytosol] + Phosphate [cytosol]
   Genes: (WP_019645233.1 and WP_019646785.1 and WP_019646786.1 and WP_019646787.1) or (WP_019646785.1 and WP_019646786.1 and WP_019646787.1 and WP_019646788.1)

38. Sn-Glycerol 3-phosphate transport via ABC system (periplasm), EC 3.6.3.20
   ATP [cytosol] + H2O [cytosol] + Glycerol 3-phosphate [periplasm] -> ADP [cytosol] + Glycerol 3-phosphate [cytosol] + H+ [cytosol] + Phosphate [cytosol]
   Genes: (WP_019645233.1 and WP_019646785.1 and WP_019646786.1 and WP_019646787.1) or (WP_019646785.1 and WP_019646786.1 and WP_019646787.1 and WP_019646788.1)

39. Glycolate transport via proton symport, reversible (periplasm)
   Glycolate [periplasm] + H+ [periplasm] <-> Glycolate [cytosol] + H+ [cytosol]

40. Glycolate transport via sodium symport (periplasm)
   Glycolate [periplasm] + Sodium [periplasm] -> Glycolate [cytosol] + Sodium [cytosol]
   Genes: WP_019645207.1

41. Glycerol transport via channel (periplasm)
   Glycerol [cytosol] <-> Glycerol [periplasm]
   Genes: none (spontaneous)

42. H2O transport via diffusion (periplasm)
   H2O [periplasm] <-> H2O [cytosol]
   Genes: none (spontaneous)

43. L-histidine transport via ABC system (periplasm), EC 3.6.3.21
   ATP [cytosol] + H2O [cytosol] + L-Histidine [periplasm] -> ADP [cytosol] + H+ [cytosol] + L-Histidine [cytosol] + Phosphate [cytosol]
   Genes: WP_019644739.1 and WP_019644740.1 and WP_019644741.1 and WP_019644742.1

44. L-isoleucine transport via ABC system (periplasm)
   ATP [cytosol] + H2O [cytosol] + L-Isoleucine [periplasm] -> ADP [cytosol] + H+ [cytosol] + L-Isoleucine [cytosol] + Phosphate [cytosol]
   Genes: (WP_019644739.1 and WP_019644740.1 and WP_019644741.1 and WP_019644742.1) or (WP_019643645.1 and WP_019643646.1 and WP_019643648.1 and WP_019645031.1 and WP_026344990.1) or (WP_019644683.1 and WP_019644685.1 and WP_019644686.1 and WP_019644687.1 and WP_043741815.1)

45. KDO(2)-lipid IV A transport via ABC system (periplasm)
   ATP [cytosol] + H2O [cytosol] + KDO(2)-lipid IV(A) [cytosol] -> ADP [cytosol] + H+ [cytosol] + Phosphate [cytosol] + KDO(2)-lipid IV(A) [periplasm]
   Genes: WP_019646255.1 or WP_019646811.1

46. Lactose transport via proton aniport (periplasm)
   Lactose [cytosol] + H+ [periplasm] -> H+ [cytosol] + Lactose [periplasm]
   Genes: WP_019644355.1 or WP_043742225.1

47. L-leucine transport via ABC system (periplasm)
   ATP [cytosol] + H2O [cytosol] + L-Leucine [periplasm] -> ADP [cytosol] + H+ [cytosol] + L-Leucine [cytosol] + Phosphate [cytosol]
   Genes: (WP_019643645.1 and WP_019643646.1 and WP_026344990.1 and WP_043742976.1) or (WP_019644739.1 and WP_019644740.1 and WP_019644741.1 and WP_019644742.1) or (WP_019643645.1 and WP_019643646.1 and WP_019643648.1 and WP_019645031.1 and WP_026344990.1) or (WP_019644683.1 and WP_019644685.1 and WP_019644686.1 and WP_019644687.1 and WP_043741815.1)

48. D-Malate transport via proton symport (2 H) (periplasm)
   2 H+ [periplasm] + D-Malate [periplasm] -> 2 H+ [cytosol] + D-Malate [cytosol]
   Genes: WP_019644459.1

49. Malate transport via proton symport (2 H) (periplasm)
   2 H+ [periplasm] + L-Malate [periplasm] -> 2 H+ [cytosol] + L-Malate [cytosol]
   Genes: WP_019644459.1

50. Methanol reversible transport via diffusion (periplasm)
   Methanol [periplasm] <-> Methanol [cytosol]
   Genes: none (spontaneous)

51. L-methionine transport via ABC system (periplasm)
   ATP [cytosol] + H2O [cytosol] + L-Methionine [periplasm] -> ADP [cytosol] + H+ [cytosol] + L-Methionine [cytosol] + Phosphate [cytosol]
   Genes: (WP_019645524.1 and WP_019645525.1) or (WP_019645522.1 and WP_019645524.1 and WP_019645525.1) or (WP_019644739.1 and WP_019644740.1 and WP_019644741.1 and WP_019644742.1)

52. Methanesulfonate transport via ABC system (periplasm)
   ATP [cytosol] + H2O [cytosol] + Methanesulfonate [periplasm] -> ADP [cytosol] + H+ [cytosol] + Methanesulfonate [cytosol] + Phosphate [cytosol]
   Genes: WP_019644127.1 and WP_019644833.1 and WP_019647063.1

53. Ammonium transport out via K+ antiport (periplasm)
   Potassium [cytosol] + Ammonium [periplasm] -> Ammonium [cytosol] + Potassium [periplasm]
   Genes: WP_019646269.1

54. Oxaloacetate transport via proton symport 2 H  periplasm
   2 H+ [periplasm] + Oxaloacetate [periplasm] -> 2 H+ [cytosol] + Oxaloacetate [cytosol]
   Genes: WP_019643468.1 or WP_019644459.1

55. Ornithine transport via ABC system (periplasm), EC 3.6.3.21
   ATP [cytosol] + H2O [cytosol] + Ornithine [periplasm] -> ADP [cytosol] + H+ [cytosol] + Ornithine [cytosol] + Phosphate [cytosol]
   Genes: WP_019645224.1 and WP_019646676.1 and WP_019646677.1 and WP_019646678.1

56. Orotate transport via proton symport (2 H) (periplasm)
   2 H+ [periplasm] + Orotate [periplasm] -> 2 H+ [cytosol] + Orotate [cytosol]
   Genes: WP_019644459.1

57. Oxalate:Formate antiporter (periplasm)
   Formate [cytosol] + Oxalate [periplasm] <-> Oxalate [cytosol] + Formate [periplasm]
   Genes: WP_019645166.1

58. Phosphatidate transport via ABC system (n-C12:0, periplasm)
   ATP [cytosol] + H2O [cytosol] + 1,2-didodecanoyl-sn-glycerol 3-phosphate [cytosol] -> ADP [cytosol] + H+ [cytosol] + Phosphate [cytosol] + 1,2-didodecanoyl-sn-glycerol 3-phosphate [periplasm]
   Genes: WP_019646255.1 or WP_019646811.1

59. Phosphatidate transport via ABC system (n-C14:0, periplasm)
   ATP [cytosol] + H2O [cytosol] + 1,2-ditetradecanoyl-sn-glycerol 3-phosphate [cytosol] -> ADP [cytosol] + H+ [cytosol] + Phosphate [cytosol] + 1,2-ditetradecanoyl-sn-glycerol 3-phosphate [periplasm]
   Genes: WP_019646255.1 or WP_019646811.1

60. Phosphatidate transport via ABC system (n-C14:1, periplasm)
   ATP [cytosol] + H2O [cytosol] + 1,2-ditetradec-7-enoyl-sn-glycerol 3-phosphate [cytosol] -> ADP [cytosol] + H+ [cytosol] + Phosphate [cytosol] + 1,2-ditetradec-7-enoyl-sn-glycerol 3-phosphate [periplasm]
   Genes: WP_019646255.1 or WP_019646811.1

61. Phosphatidate transport via ABC system (n-C16:0, periplasm)
   ATP [cytosol] + H2O [cytosol] + 1,2-dihexadecanoyl-sn-glycerol 3-phosphate [cytosol] -> ADP [cytosol] + H+ [cytosol] + Phosphate [cytosol] + 1,2-dihexadecanoyl-sn-glycerol 3-phosphate [periplasm]
   Genes: WP_019646255.1 or WP_019646811.1

62. Phosphatidate transport via ABC system (n-C16:1, periplasm)
   ATP [cytosol] + H2O [cytosol] + 1,2-dihexadec-9-enoyl-sn-glycerol 3-phosphate [cytosol] -> ADP [cytosol] + H+ [cytosol] + Phosphate [cytosol] + 1,2-dihexadec-9-enoyl-sn-glycerol 3-phosphate [periplasm]
   Genes: WP_019646255.1 or WP_019646811.1

63. Phosphatidate transport via ABC system (n-C18:0, periplasm)
   ATP [cytosol] + H2O [cytosol] + 1,2-dioctadecanoyl-sn-glycerol 3-phosphate [cytosol] -> ADP [cytosol] + H+ [cytosol] + Phosphate [cytosol] + 1,2-dioctadecanoyl-sn-glycerol 3-phosphate [periplasm]
   Genes: WP_019646255.1 or WP_019646811.1

64. Phosphatidate transport via ABC system (n-C18:1, periplasm)
   ATP [cytosol] + H2O [cytosol] + 1,2-dioctadec-11-enoyl-sn-glycerol 3-phosphate [cytosol] -> ADP [cytosol] + H+ [cytosol] + Phosphate [cytosol] + 1,2-dioctadec-11-enoyl-sn-glycerol 3-phosphate [periplasm]
   Genes: WP_019646255.1 or WP_019646811.1

65. Phenylacetic acid transport via sodium symport MSF
   Sodium [periplasm] + Phenylacetic acid [periplasm] <-> Sodium [cytosol] + Phenylacetic acid [cytosol]
   Genes: WP_019645207.1

66. Phosphatidylethanolamine transport via ABC system (n-C12:0, periplasm)
   ATP [cytosol] + H2O [cytosol] + Phosphatidylethanolamine (didodecanoyl, n-C12:0) [cytosol] -> ADP [cytosol] + H+ [cytosol] + Phosphate [cytosol] + Phosphatidylethanolamine (didodecanoyl, n-C12:0) [periplasm]
   Genes: WP_019646255.1 or WP_019646811.1

67. Phosphatidylethanolamine transport via ABC system (n-C14:0, periplasm)
   ATP [cytosol] + H2O [cytosol] + Phosphatidylethanolamine (ditetradecanoyl, n-C14:0) [cytosol] -> ADP [cytosol] + H+ [cytosol] + Phosphate [cytosol] + Phosphatidylethanolamine (ditetradecanoyl, n-C14:0) [periplasm]
   Genes: WP_019646255.1 or WP_019646811.1

68. Phosphatidylethanolamine transport via ABC system (n-C14:1, periplasm)
   ATP [cytosol] + H2O [cytosol] + Phosphatidylethanolamine (ditetradec-7-enoyl, n-C14:1) [cytosol] -> ADP [cytosol] + H+ [cytosol] + Phosphate [cytosol] + Phosphatidylethanolamine (ditetradec-7-enoyl, n-C14:1) [periplasm]
   Genes: WP_019646255.1 or WP_019646811.1

69. Phosphatidylethanolamine transport via ABC system (n-C16:0, periplasm)
   ATP [cytosol] + H2O [cytosol] + Phosphatidylethanolamine (dihexadecanoyl, n-C16:0) [cytosol] -> ADP [cytosol] + H+ [cytosol] + Phosphate [cytosol] + Phosphatidylethanolamine (dihexadecanoyl, n-C16:0) [periplasm]
   Genes: WP_019646255.1 or WP_019646811.1

70. Phosphatidylethanolamine transport via ABC system (n-C16:1, periplasm)
   ATP [cytosol] + H2O [cytosol] + Phosphatidylethanolamine (dihexadec-9enoyl, n-C16:1) [cytosol] -> ADP [cytosol] + H+ [cytosol] + Phosphate [cytosol] + Phosphatidylethanolamine (dihexadec-9enoyl, n-C16:1) [periplasm]
   Genes: WP_019646255.1 or WP_019646811.1

71. Phosphatidylethanolamine transport via ABC system (n-C18:0, periplasm)
   ATP [cytosol] + H2O [cytosol] + Phosphatidylethanolamine (dioctadecanoyl, n-C18:0) [cytosol] -> ADP [cytosol] + H+ [cytosol] + Phosphate [cytosol] + Phosphatidylethanolamine (dioctadecanoyl, n-C18:0) [periplasm]
   Genes: WP_019646255.1 or WP_019646811.1

72. Phosphatidylethanolamine transport via ABC system (n-C18:1, periplasm)
   ATP [cytosol] + H2O [cytosol] + Phosphatidylethanolamine (dioctadec-11-enoyl, n-C18:1) [cytosol] -> ADP [cytosol] + H+ [cytosol] + Phosphate [cytosol] + Phosphatidylethanolamine (dioctadec-11-enoyl, n-C18:1) [periplasm]
   Genes: WP_019646255.1 or WP_019646811.1

73. Phosphatidylglycerol transport via ABC system (n-C12:0, periplasm)
   ATP [cytosol] + H2O [cytosol] + Phosphatidylglycerol (didodecanoyl, n-C12:0) [cytosol] -> ADP [cytosol] + H+ [cytosol] + Phosphate [cytosol] + Phosphatidylglycerol (didodecanoyl, n-C12:0) [periplasm]
   Genes: WP_019646255.1 or WP_019646811.1

74. Phosphatidylglycerol transport via ABC system (n-C14:0, periplasm)
   ATP [cytosol] + H2O [cytosol] + Phosphatidylglycerol (ditetradecanoyl, n-C14:0) [cytosol] -> ADP [cytosol] + H+ [cytosol] + Phosphate [cytosol] + Phosphatidylglycerol (ditetradecanoyl, n-C14:0) [periplasm]
   Genes: WP_019646255.1 or WP_019646811.1

75. Phosphatidylglycerol transport via ABC system (n-C14:1, periplasm)
   ATP [cytosol] + H2O [cytosol] + Phosphatidylglycerol (ditetradec-7-enoyl, n-C14:1) [cytosol] -> ADP [cytosol] + H+ [cytosol] + Phosphate [cytosol] + Phosphatidylglycerol (ditetradec-7-enoyl, n-C14:1) [periplasm]
   Genes: WP_019646255.1 or WP_019646811.1

76. Phosphatidylglycerol transport via ABC system (n-C16:0, periplasm)
   ATP [cytosol] + H2O [cytosol] + Phosphatidylglycerol (dihexadecanoyl, n-C16:0) [cytosol] -> ADP [cytosol] + H+ [cytosol] + Phosphate [cytosol] + Phosphatidylglycerol (dihexadecanoyl, n-C16:0) [periplasm]
   Genes: WP_019646255.1 or WP_019646811.1

77. Phosphatidylglycerol transport via ABC system (n-C16:1, periplasm)
   ATP [cytosol] + H2O [cytosol] + Phosphatidylglycerol (dihexadec-9-enoyl, n-C16:1) [cytosol] -> ADP [cytosol] + H+ [cytosol] + Phosphate [cytosol] + Phosphatidylglycerol (dihexadec-9-enoyl, n-C16:1) [periplasm]
   Genes: WP_019646255.1 or WP_019646811.1

78. Phosphatidylglycerol transport via ABC system (n-C18:0, periplasm)
   ATP [cytosol] + H2O [cytosol] + Phosphatidylglycerol (dioctadecanoyl, n-C18:0) [cytosol] -> ADP [cytosol] + H+ [cytosol] + Phosphate [cytosol] + Phosphatidylglycerol (dioctadecanoyl, n-C18:0) [periplasm]
   Genes: WP_019646255.1 or WP_019646811.1

79. Phosphatidylglycerol transport via ABC system (n-C18:1, periplasm)
   ATP [cytosol] + H2O [cytosol] + Phosphatidylglycerol (dioctadec-11-enoyl, n-C18:1) [cytosol] -> ADP [cytosol] + H+ [cytosol] + Phosphate [cytosol] + Phosphatidylglycerol (dioctadec-11-enoyl, n-C18:1) [periplasm]
   Genes: WP_019646255.1 or WP_019646811.1

80. Phosphatidylglycerophosphate transport via ABC system (n-C12:0, periplasm)
   ATP [cytosol] + H2O [cytosol] + Phosphatidylglycerophosphate (didodecanoyl, n-C12:0) [cytosol] -> ADP [cytosol] + H+ [cytosol] + Phosphate [cytosol] + Phosphatidylglycerophosphate (didodecanoyl, n-C12:0) [periplasm]
   Genes: WP_019646255.1 or WP_019646811.1

81. Phosphatidylglycerophosphate transport via ABC system (n-C14:0, periplasm)
   ATP [cytosol] + H2O [cytosol] + Phosphatidylglycerophosphate (ditetradecanoyl, n-C14:0) [cytosol] -> ADP [cytosol] + H+ [cytosol] + Phosphate [cytosol] + Phosphatidylglycerophosphate (ditetradecanoyl, n-C14:0) [periplasm]
   Genes: WP_019646255.1 or WP_019646811.1

82. Phosphatidylglycerophosphate transport via ABC system (n-C14:1, periplasm)
   ATP [cytosol] + H2O [cytosol] + Phosphatidylglycerophosphate (ditetradec-7-enoyl, n-C14:1) [cytosol] -> ADP [cytosol] + H+ [cytosol] + Phosphate [cytosol] + Phosphatidylglycerophosphate (ditetradec-7-enoyl, n-C14:1) [periplasm]
   Genes: WP_019646255.1 or WP_019646811.1

83. Phosphatidylglycerophosphate transport via ABC system (n-C16:0, periplasm)
   ATP [cytosol] + H2O [cytosol] + Phosphatidylglycerophosphate (dihexadecanoyl, n-C16:0) [cytosol] -> ADP [cytosol] + H+ [cytosol] + Phosphate [cytosol] + Phosphatidylglycerophosphate (dihexadecanoyl, n-C16:0) [periplasm]
   Genes: WP_019646255.1 or WP_019646811.1

84. Phosphatidylglycerophosphate transport via ABC system (n-C16:1, periplasm)
   ATP [cytosol] + H2O [cytosol] + Phosphatidylglycerophosphate (dihexadec-9-enoyl, n-C16:1) [cytosol] -> ADP [cytosol] + H+ [cytosol] + Phosphate [cytosol] + Phosphatidylglycerophosphate (dihexadec-9-enoyl, n-C16:1) [periplasm]
   Genes: WP_019646255.1 or WP_019646811.1

85. Phosphatidylglycerophosphate transport via ABC system (n-C18:0, periplasm)
   ATP [cytosol] + H2O [cytosol] + Phosphatidylglycerophosphate (dioctadecanoyl, n-C18:0) [cytosol] -> ADP [cytosol] + H+ [cytosol] + Phosphate [cytosol] + Phosphatidylglycerophosphate (dioctadecanoyl, n-C18:0) [periplasm]
   Genes: WP_019646255.1 or WP_019646811.1

86. Phosphatidylglycerophosphate transport via ABC system (n-C18:1, periplasm)
   ATP [cytosol] + H2O [cytosol] + Phosphatidylglycerophosphate (dioctadec-11-enoyl, n-C18:1) [cytosol] -> ADP [cytosol] + H+ [cytosol] + Phosphate [cytosol] + Phosphatidylglycerophosphate (dioctadec-11-enoyl, n-C18:1) [periplasm]
   Genes: WP_019646255.1 or WP_019646811.1

87. Protoheme transport via ABC system (periplasm), EC 3.6.3.41
   ATP [cytosol] + H2O [cytosol] + Protoheme [cytosol] -> ADP [cytosol] + H+ [cytosol] + Phosphate [cytosol] + Protoheme [periplasm]
   Genes: (WP_019643772.1 and WP_019645732.1 and WP_019646690.1) or (WP_019645736.1 and WP_019645737.1 and WP_026345198.1)

88. L-phenylalanine reversible transport via proton symport (periplasm)
   H+ [periplasm] + L-Phenylalanine [periplasm] <-> H+ [cytosol] + L-Phenylalanine [cytosol]
   Genes: WP_019644406.1

89. Phosphate transport in via three Na+ symporter (periplasm)
   3 Sodium [periplasm] + Phosphate [periplasm] -> 3 Sodium [cytosol] + Phosphate [cytosol]
   Genes: WP_019643547.1

90. Inorganic diphosphatase (one proton translocation) (periplasm), EC 3.6.1.1
   H2O [cytosol] + Diphosphate [cytosol] -> 2 Phosphate [cytosol] + H+ [periplasm]
   Genes: WP_019643840.1

91. H+/Propionate symporter (periplasm)
   H+ [periplasm] + Propionate (n-C3:0) [periplasm] -> H+ [cytosol] + Propionate (n-C3:0) [cytosol]

92. L-proline transport via ABC system (periplasm)
   ATP [cytosol] + H2O [cytosol] + L-Proline [periplasm] -> ADP [cytosol] + H+ [cytosol] + Phosphate [cytosol] + L-Proline [cytosol]
   Genes: WP_019644739.1 and WP_019644740.1 and WP_019644741.1 and WP_019644742.1

93. L-Prolinylglycine (Pro-Gly) transport via ABC system (periplasm)
   ATP [cytosol] + H2O [cytosol] + L-Prolinylglycine [periplasm] -> ADP [cytosol] + H+ [cytosol] + Phosphate [cytosol] + L-Prolinylglycine [cytosol]
   Genes: WP_019643790.1 and WP_019646725.1 and WP_019646726.1 and WP_019646727.1 and WP_019646730.1

94. Putrescine transport via ABC system (periplasm), EC 3.6.3.31
   ATP [cytosol] + H2O [cytosol] + Putrescine [periplasm] -> ADP [cytosol] + H+ [cytosol] + Phosphate [cytosol] + Putrescine [cytosol]
   Genes: (WP_019644877.1 and WP_019644878.1 and WP_019644879.1 and WP_019646659.1) or (WP_019644877.1 and WP_019644878.1 and WP_019646658.1 and WP_019646659.1) or (WP_019644877.1 and WP_019644878.1 and WP_019646658.1 and WP_019646664.1) or (WP_019645193.1 and WP_019646405.1 and WP_019646406.1 and WP_019646408.1) or (WP_019645364.1 and WP_019646405.1 and WP_019646406.1 and WP_019646408.1) or (WP_019646405.1 and WP_019646406.1 and WP_019646407.1 and WP_019646408.1) or (WP_019646733.1 and WP_019646734.1 and WP_019646736.1 and WP_051089924.1)

95. Putrescine transport in via proton symport
   H+ [periplasm] + Putrescine [periplasm] -> H+ [cytosol] + Putrescine [cytosol]
   Genes: WP_019644249.1

96. Pyridoxamine import
   Pyridoxamine [periplasm] -> Pyridoxamine [cytosol]

97. D-ribose transport via ABC system (periplasm), EC 3.6.3.17
   ATP [cytosol] + H2O [cytosol] + D-Ribose [periplasm] -> ADP [cytosol] + H+ [cytosol] + Phosphate [cytosol] + D-Ribose [cytosol]
   Genes: WP_019646531.1

98. Salmochelin S4 transport via ABC system periplasm
   ATP [cytosol] + H2O [cytosol] + Salmochelin-S4 [cytosol] -> ADP [cytosol] + H+ [cytosol] + Phosphate [cytosol] + Salmochelin-S4 [periplasm]
   Genes: WP_019646933.1

99. Sulfite transport via ABC system (periplasm)
   ATP [cytosol] + H2O [cytosol] + Sulfite [periplasm] -> ADP [cytosol] + H+ [cytosol] + Phosphate [cytosol] + Sulfite [cytosol]
   Genes: WP_019645595.1 and WP_019645596.1 and WP_019645597.1 and WP_019645598.1

100. D Tartrate facilitated transport periplasm
   D-tartrate [periplasm] <-> D-tartrate [cytosol]

101. Taurine transport via ABC system (periplasm), EC 3.6.3.36
   ATP [cytosol] + H2O [cytosol] + Taurine [periplasm] -> ADP [cytosol] + H+ [cytosol] + Phosphate [cytosol] + Taurine [cytosol]
   Genes: WP_019644127.1 and WP_019644833.1 and WP_019647063.1

102. L-tyrosine reversible transport via proton symport (periplasm)
   H+ [periplasm] + L-Tyrosine [periplasm] <-> H+ [cytosol] + L-Tyrosine [cytosol]
   Genes: WP_019644406.1

103. UHBZ1t LPAREN pp RPAREN
   H+ [periplasm] + 4-Hydroxybenzoate [periplasm] <-> 4-Hydroxybenzoate [cytosol] + H+ [cytosol]
   Genes: WP_019647189.1

104. L-valine transport via ABC system (periplasm)
   ATP [cytosol] + H2O [cytosol] + L-Valine [periplasm] -> ADP [cytosol] + H+ [cytosol] + Phosphate [cytosol] + L-Valine [cytosol]
   Genes: (WP_019644739.1 and WP_019644740.1 and WP_019644741.1 and WP_019644742.1) or (WP_019643645.1 and WP_019643646.1 and WP_019643648.1 and WP_019645031.1 and WP_026344990.1) or (WP_019644683.1 and WP_019644685.1 and WP_019644686.1 and WP_019644687.1 and WP_043741815.1)

105. L-arabinose transport via proton symport (periplasm)
   L-Arabinose [periplasm] + H+ [periplasm] <-> L-Arabinose [cytosol] + H+ [cytosol]

106. L-arabinose transport via proton antiport (periplasm)
   L-Arabinose [cytosol] + H+ [periplasm] -> H+ [cytosol] + L-Arabinose [periplasm]
   Genes: WP_019644355.1 or WP_043742225.1

107. L-arginine transport via ABC system (periplasm), EC 3.6.3.21
   ATP [cytosol] + H2O [cytosol] + L-Arginine [periplasm] -> ADP [cytosol] + L-Arginine [cytosol] + H+ [cytosol] + Phosphate [cytosol]
   Genes: (WP_019644739.1 and WP_019644740.1 and WP_019644741.1 and WP_019644742.1) or (WP_019645224.1 and WP_019646676.1 and WP_019646677.1 and WP_019646678.1)

108. L-arginine transport out via proton antiport (cytoplasm to periplasm)
   L-Arginine [cytosol] + H+ [periplasm] -> H+ [cytosol] + L-Arginine [periplasm]
   Genes: WP_019643937.1

109. Arsenate reversible transport via symport (periplasm)
   H+ [periplasm] + Arsenate [periplasm] <-> Arsenate [cytosol] + H+ [cytosol]

110. Arsenate transporter via sodium antiport (periplasm)
   Arsenate [cytosol] + Sodium [periplasm] -> Sodium [cytosol] + Arsenate [periplasm]
   Genes: WP_019644449.1

111. L-cysteine export via ABC system (cytoplasm to periplasm), EC 3.6.3.21
   ATP [cytosol] + L-Cysteine [cytosol] + H2O [cytosol] -> ADP [cytosol] + H+ [cytosol] + Phosphate [cytosol] + L-Cysteine [periplasm]
   Genes: WP_019643622.1 and WP_019646716.1

112. L-cysteine uptake via ABC system (periplasm), EC 3.6.3.21
   ATP [cytosol] + H2O [cytosol] + L-Cysteine [periplasm] -> ADP [cytosol] + L-Cysteine [cytosol] + H+ [cytosol] + Phosphate [cytosol]

113. L-cysteine export via facilitated transport
   L-Cysteine [cytosol] -> L-Cysteine [periplasm]
   Genes: WP_019645892.1 or WP_019646050.1 or WP_019646691.1

114. D-arabinose transport via proton symport (periplasm)
   H+ [periplasm] + D Arabinose [periplasm] -> H+ [cytosol] + D Arabinose [cytosol]

115. D-arabinose transport via proton antiport (periplasm)
   H+ [periplasm] + D Arabinose [cytosol] -> H+ [cytosol] + D Arabinose [periplasm]
   Genes: WP_019644355.1 or WP_019645397.1 or WP_043742225.1

116. Glutathione export via ABC system (cytoplasm to periplasm)
   ATP [cytosol] + Reduced glutathione [cytosol] + H2O [cytosol] -> ADP [cytosol] + H+ [cytosol] + Phosphate [cytosol] + Reduced glutathione [periplasm]
   Genes: WP_019643622.1 and WP_019646716.1

117. Reduced glutathione via ABC system (periplasm)
   ATP [cytosol] + H2O [cytosol] + Reduced glutathione [periplasm] -> ADP [cytosol] + Reduced glutathione [cytosol] + H+ [cytosol] + Phosphate [cytosol]
   Genes: WP_019643791.1 and WP_019645829.1 and WP_019645903.1 and WP_019646637.1

118. Indole transport via proton symport, irreversible (periplasm)
   H+ [cytosol] + Indole [cytosol] -> H+ [periplasm] + Indole [periplasm]
   Genes: WP_019645371.1 or (WP_019645371.1 and WP_019645372.1) or (WP_019643635.1 and WP_019645371.1 and WP_019645372.1)

119. Indole transport via proton symport, reversible (periplasm)
   H+ [periplasm] + Indole [periplasm] <-> H+ [cytosol] + Indole [cytosol]

120. L-lysine transport via ABC system (periplasm), EC 3.6.3.21
   ATP [cytosol] + H2O [cytosol] + L-Lysine [periplasm] -> ADP [cytosol] + H+ [cytosol] + L-Lysine [cytosol] + Phosphate [cytosol]
   Genes: (WP_019645221.1 and WP_019645222.1 and WP_019645224.1 and WP_051089868.1) or (WP_019645224.1 and WP_019646676.1 and WP_019646677.1 and WP_019646678.1)

121. L-lysine transport out via proton antiport (cytoplasm to periplasm)
   L-Lysine [cytosol] + H+ [periplasm] -> H+ [cytosol] + L-Lysine [periplasm]
   Genes: WP_019643463.1 or WP_019643937.1

122. Melibiose transport in via symport (periplasm)
   H+ [periplasm] + Melibiose [periplasm] -> H+ [cytosol] + Melibiose [cytosol]
   Genes: WP_019646610.1

123. Melibiose transport in via antiport (periplasm)
   Melibiose [cytosol] + H+ [periplasm] -> H+ [cytosol] + Melibiose [periplasm]
   Genes: WP_019644355.1 or WP_043742225.1

124. Spermidine transport via ABC system (periplasm), EC 3.6.3.31
   ATP [cytosol] + H2O [cytosol] + Spermidine [periplasm] -> ADP [cytosol] + H+ [cytosol] + Phosphate [cytosol] + Spermidine [cytosol]
   Genes: (WP_019645193.1 and WP_019646405.1 and WP_019646406.1 and WP_019646408.1) or (WP_019645364.1 and WP_019646405.1 and WP_019646406.1 and WP_019646408.1) or (WP_019646405.1 and WP_019646406.1 and WP_019646407.1 and WP_019646408.1) or (WP_019646733.1 and WP_019646734.1 and WP_019646736.1 and WP_051089924.1)

125. Spermidine transport out via proton antiport (periplasm)
   Spermidine [cytosol] + H+ [periplasm] -> H+ [cytosol] + Spermidine [periplasm]
   Genes: WP_019644376.1 and WP_026345290.1

126. Succinate transport via proton symport (2 H) (periplasm)
   2 H+ [periplasm] + Succinate [periplasm] -> 2 H+ [cytosol] + Succinate [cytosol]
   Genes: WP_019644459.1

127. Succinate transport out via proton antiport (periplasm)
   Succinate [cytosol] + H+ [periplasm] -> H+ [cytosol] + Succinate [periplasm]

128. L-threonine efflux transport via proton antiport (periplasm)
   L-Threonine [cytosol] + H+ [periplasm] -> H+ [cytosol] + L-Threonine [periplasm]
   Genes: WP_019643468.1 or WP_043741559.1

129. L-threonine reversible transport via proton symport (periplasm)
   H+ [periplasm] + L-Threonine [periplasm] <-> H+ [cytosol] + L-Threonine [cytosol]

Genes: WP_019647189.1, WP_019646402.1, WP_019644459.1, WP_019645207.1, WP_019644479.1, WP_019643790.1, WP_019646725.1, WP_019646726.1, WP_019646727.1, WP_019646730.1, WP_019644355.1, WP_043742225.1, WP_019644739.1, WP_019644740.1, WP_019644741.1, WP_019644742.1, WP_019645224.1, WP_019646676.1, WP_019646677.1, WP_019646678.1, WP_019643937.1, WP_019644449.1, WP_019644058.1, WP_019645595.1, WP_019645596.1, WP_019645597.1, WP_019645598.1, WP_019643622.1, WP_019646716.1, WP_019645892.1, WP_019646050.1, WP_019646691.1, WP_019645397.1, WP_026345086.1, WP_019646933.1, WP_019645233.1, WP_019646785.1, WP_019646786.1, WP_019646787.1, WP_019646788.1, WP_019646752.1, WP_019646594.1, WP_019643791.1, WP_019645829.1, WP_019645903.1, WP_019646637.1, WP_019643645.1, WP_019643646.1, WP_019643648.1, WP_019645031.1, WP_026344990.1, WP_019644683.1, WP_019644685.1, WP_019644686.1, WP_019644687.1, WP_043741815.1, WP_019645371.1, WP_019645372.1, WP_019643635.1, WP_019646255.1, WP_019646811.1, WP_043742976.1, WP_019645221.1, WP_019645222.1, WP_051089868.1, WP_019643463.1, WP_019646610.1, WP_019645524.1, WP_019645525.1, WP_019645522.1, WP_019644127.1, WP_019644833.1, WP_019647063.1, WP_019646269.1, WP_019643468.1, WP_019645166.1, WP_019643772.1, WP_019645732.1, WP_019646690.1, WP_019645736.1, WP_019645737.1, WP_026345198.1, WP_019644406.1, WP_019643547.1, WP_019643840.1, WP_019644877.1, WP_019644878.1, WP_019644879.1, WP_019646659.1, WP_019646658.1, WP_019646664.1, WP_019645193.1, WP_019646405.1, WP_019646406.1, WP_019646408.1, WP_019645364.1, WP_019646407.1, WP_019646733.1, WP_019646734.1, WP_019646736.1, WP_051089924.1, WP_019644249.1, WP_019646531.1, WP_019644376.1, WP_026345290.1, WP_043741559.1

Subsystem: Transport, Inner Membrane